# Seita.8G123100 targets

Organism: Setaria italica
Source: PlantRegMap
Method: promoter motif matches that lie in conserved elements or pass the FunTFBS conservation filter

Targets with a functional binding site (FunTFBS) (26):
Seita.1G018300, Seita.1G026000, Seita.1G041100, Seita.1G087000, Seita.1G107900, Seita.1G132400, Seita.2G306500, Seita.2G349900, Seita.3G005000, Seita.3G061200, Seita.3G171500, Seita.3G408600, Seita.4G182400, Seita.5G116100, Seita.5G317800, Seita.5G361000, Seita.6G043300, Seita.7G014300, Seita.7G282800, Seita.8G021500, Seita.8G069000, Seita.8G173600, Seita.8G212900, Seita.8G246100, Seita.9G255400,
Seita.9G255500

Targets with a motif in a conserved element (57):
Seita.4G123000, Seita.2G434900, Seita.3G294900, Seita.7G006800, Seita.1G283900, Seita.5G256200, Seita.6G143600, Seita.7G287400, Seita.5G266800, Seita.8G041200, Seita.7G149600, Seita.7G185300, Seita.5G309000, Seita.5G044100, Seita.8G014000, Seita.3G372000, Seita.4G163600, Seita.3G380800, Seita.9G342100, Seita.1G186600, Seita.7G058800, Seita.5G311000, Seita.7G300700, Seita.3G138900, Seita.3G061700,
Seita.4G216400, Seita.2G262800, Seita.3G351000, Seita.7G037500, Seita.2G244500, Seita.1G007400, Seita.1G052300, Seita.9G163600, Seita.1G376800, Seita.4G251200, Seita.9G371300, Seita.5G281500, Seita.7G120000, Seita.5G377800, Seita.8G151600, Seita.2G167800, Seita.1G052400, Seita.1G170200, Seita.8G048800, Seita.3G108800, Seita.8G081300, Seita.5G380600, Seita.3G064500, Seita.5G103400, Seita.7G297200,
Seita.6G027600, Seita.7G073700, Seita.9G146200, Seita.9G242200, Seita.8G184700, Seita.8G152800, Seita.8G012300
